Organism: Mus musculus (translated from human by orthology)

Regulation collected from pathway and interaction resources:
Met acts on [this gene product] [Cellinker, HPRD, PhosphoPoint, Wang; PMID 28536399, 15314156]
Ar (Androgen receptor) regulates transcription of [this gene product] [HTRIdb; PMID 20610535]

Target: Muc20
Identifier: E9PUF1